MapMan bin: Chromatin organisation > nucleosome remodeling > SWR1 chromatin remodeling complex > methylation reader component MBD9
Species: Zea mays
Database: MapMan bin assignment (MapMan store resource 537)
Identifier: 12.4.4.6
Parent bin: Chromatin organisation > nucleosome remodeling > SWR1 chromatin remodeling complex

Genes assigned to this bin (1):
- LOC100280646 (PHD-finger family protein)
